A KEGG organism pathway
Organism: Thiomicrospira microaerophila (Prokaryotes > Bacteria > other Gammaproteobacteria > Thiomicrospira)
The steps and any description are KEGG's general ones. This genome's genes are matched to them by orthology.

Reaction sequence 1:
(1) 5-Phospho-alpha-D-ribose 1-diphosphate + L-Glutamine => 5-Phosphoribosylamine. 5-Phosphoribosylamine + Diphosphate + L-Glutamate <=> L-Glutamine + 5-Phospho-alpha-D-ribose 1-diphosphate + H2O (R01072, EC 2.4.2.14). Catalysed by amidophosphoribosyltransferase: purF (JX580_02855).
(2) 5-Phosphoribosylamine => 5'-Phosphoribosylglycinamide. ATP + 5-Phosphoribosylamine + Glycine <=> ADP + Orthophosphate + 5'-Phosphoribosylglycinamide (R04144, EC 6.3.4.13). Catalysed by phosphoribosylamine---glycine ligase: purD (JX580_05520).
(3) 5'-Phosphoribosylglycinamide => 5'-Phosphoribosyl-N-formylglycinamide. 10-Formyltetrahydrofolate + 5'-Phosphoribosylglycinamide <=> Tetrahydrofolate + 5'-Phosphoribosyl-N-formylglycinamide (R04325, EC 2.1.2.2). Catalysed by phosphoribosylglycinamide formyltransferase 1: purN (JX580_03785). Alternatively: Formate + ATP + 5'-Phosphoribosylglycinamide <=> ADP + Orthophosphate + 5'-Phosphoribosyl-N-formylglycinamide (R06974, EC 6.3.1.21). Catalysed by phosphoribosylglycinamide formyltransferase 2: purT (JX580_10770).
(4) 5'-Phosphoribosyl-N-formylglycinamide => 2-(Formamido)-N1-(5'-phosphoribosyl)acetamidine. ATP + 5'-Phosphoribosyl-N-formylglycinamide + L-Glutamine + H2O <=> ADP + Orthophosphate + 2-(Formamido)-N1-(5'-phosphoribosyl)acetamidine + L-Glutamate (R04463, EC 6.3.5.3). Catalysed by phosphoribosylformylglycinamidine synthase: purL (JX580_04745).
(5) 2-(Formamido)-N1-(5'-phosphoribosyl)acetamidine => Aminoimidazole ribotide. ATP + 2-(Formamido)-N1-(5'-phosphoribosyl)acetamidine <=> ADP + Orthophosphate + Aminoimidazole ribotide (R04208, EC 6.3.3.1). Catalysed by phosphoribosylformylglycinamidine cyclo-ligase: purM (JX580_03790).
(6) Aminoimidazole ribotide => 5-Carboxyamino-1-(5-phospho-D-ribosyl)imidazole. ATP + Aminoimidazole ribotide + HCO3- <=> ADP + Orthophosphate + 5-Carboxyamino-1-(5-phospho-D-ribosyl)imidazole (R07404, EC 6.3.4.18). Catalysed by 5-(carboxyamino)imidazole ribonucleotide synthase: JX580_08075.
(7) 5-Carboxyamino-1-(5-phospho-D-ribosyl)imidazole <=> 1-(5-Phospho-D-ribosyl)-5-amino-4-imidazolecarboxylate (R07405, EC 5.4.99.18). Catalysed by 5-(carboxyamino)imidazole ribonucleotide mutase: purE (JX580_08070).
(8) 1-(5-Phospho-D-ribosyl)-5-amino-4-imidazolecarboxylate <=> 1-(5'-Phosphoribosyl)-5-amino-4-(N-succinocarboxamide)-imidazole. ATP + 1-(5-Phospho-D-ribosyl)-5-amino-4-imidazolecarboxylate + L-Aspartate <=> ADP + Orthophosphate + 1-(5'-Phosphoribosyl)-5-amino-4-(N-succinocarboxamide)-imidazole (R04591, EC 6.3.2.6). Catalysed by phosphoribosylaminoimidazole-succinocarboxamide synthase: JX580_10275.
(9) 1-(5'-Phosphoribosyl)-5-amino-4-(N-succinocarboxamide)-imidazole <=> 1-(5'-Phosphoribosyl)-5-amino-4-imidazolecarboxamide. 1-(5'-Phosphoribosyl)-5-amino-4-(N-succinocarboxamide)-imidazole <=> Fumarate + 1-(5'-Phosphoribosyl)-5-amino-4-imidazolecarboxamide (R04559, EC 4.3.2.2). Catalysed by adenylosuccinate lyase: purB (JX580_06895).
(10) 1-(5'-Phosphoribosyl)-5-amino-4-imidazolecarboxamide => 1-(5'-Phosphoribosyl)-5-formamido-4-imidazolecarboxamide. 10-Formyltetrahydrofolate + 1-(5'-Phosphoribosyl)-5-amino-4-imidazolecarboxamide <=> Tetrahydrofolate + 1-(5'-Phosphoribosyl)-5-formamido-4-imidazolecarboxamide (R04560, EC 2.1.2.3). Catalysed by phosphoribosylaminoimidazolecarboxamide formyltransferase / IMP cyclohydrolase: purH (JX580_05515).
(11) 1-(5'-Phosphoribosyl)-5-formamido-4-imidazolecarboxamide <=> IMP. IMP + H2O <=> 1-(5'-Phosphoribosyl)-5-formamido-4-imidazolecarboxamide (R01127, EC 3.5.4.10). Catalysed by phosphoribosylaminoimidazolecarboxamide formyltransferase / IMP cyclohydrolase: purH.

Reaction sequence 2:
(1) IMP => Xanthosine 5'-phosphate. IMP + NAD+ + H2O <=> Xanthosine 5'-phosphate + NADH + H+ (R01130, EC 1.1.1.205). Catalysed by IMP dehydrogenase: guaB (JX580_07960).
(2) Xanthosine 5'-phosphate => GMP. ATP + Xanthosine 5'-phosphate + Ammonia <=> AMP + Diphosphate + GMP (R01230, EC 6.3.5.2). Catalysed by GMP synthase (glutamine-hydrolysing): guaA (JX580_07955). Alternatively: ATP + Xanthosine 5'-phosphate + L-Glutamine + H2O <=> AMP + Diphosphate + GMP + L-Glutamate (R01231, EC 6.3.5.2). Catalysed by GMP synthase (glutamine-hydrolysing): guaA.
(3) GMP <=> GDP. ATP + GMP <=> ADP + GDP (R00332, EC 2.7.4.8). Catalysed by guanylate kinase: gmk (JX580_10525).
(4) GDP <=> GTP. ATP + GDP <=> ADP + GTP (R00330, EC 2.7.4.6). Catalysed by nucleoside-diphosphate kinase: ndk (JX580_09085).

Reaction sequence 3:
(1) IMP => N6-(1,2-Dicarboxyethyl)-AMP. GTP + IMP + L-Aspartate <=> GDP + Orthophosphate + N6-(1,2-Dicarboxyethyl)-AMP (R01135, EC 6.3.4.4). Catalysed by adenylosuccinate synthase: JX580_08225.
(2) N6-(1,2-Dicarboxyethyl)-AMP => AMP. N6-(1,2-Dicarboxyethyl)-AMP <=> Fumarate + AMP (R01083, EC 4.3.2.2). Catalysed by adenylosuccinate lyase: purB.
(3) AMP <=> ADP. ATP + AMP <=> 2 ADP (R00127, EC 2.7.4.3). Catalysed by adenylate kinase: adk (JX580_10695).
(4) ADP <=> ATP. ATP + NDP <=> ADP + Nucleoside triphosphate (R00331, EC 2.7.4.6). Catalysed by nucleoside-diphosphate kinase: ndk.

Reaction sequence 4:
(1) ADP => dADP. dADP + Thioredoxin disulfide + H2O <=> Thioredoxin + ADP (R02017, EC 1.17.4.1). Catalysed by ribonucleoside-diphosphate reductase alpha chain: nrdA (JX580_03210); ribonucleoside-diphosphate reductase beta chain: nrdB (JX580_03205).
(2) dADP <=> dATP. ATP + dADP <=> ADP + dATP (R01137, EC 2.7.4.6). Catalysed by nucleoside-diphosphate kinase: ndk.
(3) New starting compound: GDP => dGDP. dGDP + Thioredoxin disulfide + H2O <=> GDP + Thioredoxin (R02019, EC 1.17.4.1). Catalysed by ribonucleoside-diphosphate reductase alpha chain: nrdA; ribonucleoside-diphosphate reductase beta chain: nrdB.
(4) dGDP <=> dGTP. ATP + dGDP <=> ADP + dGTP (R01857, EC 2.7.4.6). Catalysed by nucleoside-diphosphate kinase: ndk.
(5) New starting compound: CDP => dCDP. dCDP + Thioredoxin disulfide + H2O <=> Thioredoxin + CDP (R02024, EC 1.17.4.1). Catalysed by ribonucleoside-diphosphate reductase alpha chain: nrdA; ribonucleoside-diphosphate reductase beta chain: nrdB.
(6) dCDP => dCTP. ATP + dCDP <=> ADP + dCTP (R02326, EC 2.7.4.6). Catalysed by nucleoside-diphosphate kinase: ndk.
(7) New starting compound: UDP => dUDP. dUDP + Thioredoxin disulfide + H2O <=> Thioredoxin + UDP (R02018, EC 1.17.4.1). Catalysed by ribonucleoside-diphosphate reductase alpha chain: nrdA; ribonucleoside-diphosphate reductase beta chain: nrdB.
(8) dUDP => dUTP. ATP + dUDP <=> ADP + dUTP (R02331, EC 2.7.4.6). Catalysed by nucleoside-diphosphate kinase: ndk.

Reaction sequence 5 (genes listed for only part of it):
(1) AMP => IMP. Reaction R00181. No gene is listed for this step.
(2) IMP => Inosine. IMP + H2O <=> Inosine + Orthophosphate (R01126, EC 3.1.3.5, 3.1.3.-). Catalysed by 5'/3'-nucleotidase: surE (JX580_06290); 5'-nucleotidase / UDP-sugar diphosphatase: JX580_04385; GMP/IMP 5'-nucleotidase: yrfG (JX580_07355).
(3) From the substrate of step 1: AMP => Adenosine. AMP + H2O <=> Adenosine + Orthophosphate (R00183, EC 3.1.3.5). Catalysed by 5'/3'-nucleotidase: surE; 5'-nucleotidase / UDP-sugar diphosphatase: JX580_04385.
(4) Adenosine => Inosine. Adenosine + H2O <=> Inosine + Ammonia (R01560, EC 3.5.4.4). Catalysed by purine-nucleoside/S-methyl-5'-thioadenosine phosphorylase / adenosine deaminase: pgeF (JX580_07585).
(5) Inosine <=> Hypoxanthine. Inosine + Orthophosphate <=> Hypoxanthine + alpha-D-Ribose 1-phosphate (R01863, EC 2.4.2.1). Catalysed by purine-nucleoside/S-methyl-5'-thioadenosine phosphorylase / adenosine deaminase: pgeF; purine/pyrimidine-nucleoside phosphorylase: JX580_03445.
(6) Hypoxanthine => Xanthine. Reaction R01768 or R01769. No gene is listed for this step.
(7) Xanthine => Urate. Reaction R02103 or R02107. No gene is listed for this step.

Reaction sequence 6 (genes listed for only part of it):
(1) GMP => Guanosine. GMP + H2O <=> Guanosine + Orthophosphate (R01227, EC 3.1.3.5, 3.1.3.-). Catalysed by 5'/3'-nucleotidase: surE; 5'-nucleotidase / UDP-sugar diphosphatase: JX580_04385; GMP/IMP 5'-nucleotidase: yrfG.
(2) Guanosine <=> Guanine. Guanosine + Orthophosphate <=> Guanine + alpha-D-Ribose 1-phosphate (R02147, EC 2.4.2.1). Catalysed by purine-nucleoside/S-methyl-5'-thioadenosine phosphorylase / adenosine deaminase: pgeF; purine/pyrimidine-nucleoside phosphorylase: JX580_03445.
(3) Guanine => Xanthine. Reaction R01676. No gene is listed for this step.
(4) Xanthine => Urate. Reaction R02103 or R02107. No gene is listed for this step.

Further reactions:
* D-Ribose 5-phosphate => 5-Phospho-alpha-D-ribose 1-diphosphate. ATP + D-Ribose 5-phosphate <=> AMP + 5-Phospho-alpha-D-ribose 1-diphosphate (R01049, EC 2.7.6.1). Catalysed by ribose-phosphate pyrophosphokinase: JX580_02395.
* 1-(5'-Phosphoribosyl)-5-amino-4-imidazolecarboxamide <=> 5-Amino-4-imidazolecarboxyamide. 1-(5'-Phosphoribosyl)-5-amino-4-imidazolecarboxamide + Diphosphate <=> 5-Amino-4-imidazolecarboxyamide + 5-Phospho-alpha-D-ribose 1-diphosphate (R04378, EC 2.4.2.7). Catalysed by adenine phosphoribosyltransferase: JX580_11845.
* AMP => Adenine. AMP + H2O <=> Adenine + D-Ribose 5-phosphate (R00182, EC 3.2.2.4). Catalysed by pyrimidine/purine-5'-nucleotide nucleosidase: JX580_00760.
* dAMP <=> dADP. ATP + dAMP <=> ADP + dADP (R01547, EC 2.7.4.3). Catalysed by adenylate kinase: adk.
* dAMP <=> Deoxyadenosine. dAMP + H2O <=> Deoxyadenosine + Orthophosphate (R02088, EC 3.1.3.5). Catalysed by 5'/3'-nucleotidase: surE; 5'-nucleotidase / UDP-sugar diphosphatase: JX580_04385.
* AMP <=> Adenine. AMP + Diphosphate <=> Adenine + 5-Phospho-alpha-D-ribose 1-diphosphate (R00190, EC 2.4.2.7). Catalysed by adenine phosphoribosyltransferase: JX580_11845.
* Adenosine <=> Adenine. Adenosine + Orthophosphate <=> Adenine + alpha-D-Ribose 1-phosphate (R01561, EC 2.4.2.1). Catalysed by purine-nucleoside/S-methyl-5'-thioadenosine phosphorylase / adenosine deaminase: pgeF; purine/pyrimidine-nucleoside phosphorylase: JX580_03445.
* Xanthosine 5'-phosphate => Xanthosine. Xanthosine 5'-phosphate + H2O <=> Xanthosine + Orthophosphate (R02719, EC 3.1.3.5). Catalysed by 5'/3'-nucleotidase: surE; 5'-nucleotidase / UDP-sugar diphosphatase: JX580_04385.
* Xanthosine <=> Xanthine. Xanthosine + Orthophosphate <=> Xanthine + alpha-D-Ribose 1-phosphate (R02297, EC 2.4.2.1). Catalysed by purine/pyrimidine-nucleoside phosphorylase: JX580_03445.
* P1,P4-Bis(5'-adenosyl)tetraphosphate => ADP. P1,P4-Bis(5'-adenosyl)tetraphosphate + H2O <=> 2 ADP (R00125, EC 3.6.1.41). Catalysed by bis(5'-nucleosyl)-tetraphosphatase (symmetrical): JX580_07860.
* ATP => 3',5'-Cyclic AMP. ATP <=> 3',5'-Cyclic AMP + Diphosphate (R00089, EC 4.6.1.1). Catalysed by adenylate cyclase: JX580_01895.
* dGTP => dGMP. dGTP + H2O <=> dGMP + Diphosphate (R01855, EC 3.6.1.-). Catalysed by XTP/dITP diphosphohydrolase: rdgB (JX580_00155), rdgB (JX580_00615).
* dGMP <=> Deoxyguanosine. dGMP + H2O <=> Deoxyguanosine + Orthophosphate (R01968, EC 3.1.3.5). Catalysed by 5'/3'-nucleotidase: surE; 5'-nucleotidase / UDP-sugar diphosphatase: JX580_04385.
* dGMP <=> dGDP. ATP + dGMP <=> ADP + dGDP (R02090, EC 2.7.4.8). Catalysed by guanylate kinase: gmk.
* N6-Succino-2-amino-2'-deoxyadenylate => dZMP. N6-Succino-2-amino-2'-deoxyadenylate <=> dZMP + Fumarate (R12851, EC 4.3.2.2). Catalysed by adenylosuccinate lyase: purB.
* dZMP => dZDP. dZMP + ATP <=> dZDP + ADP (R12852, EC 2.7.4.8). Catalysed by guanylate kinase: gmk.
* dZDP => dZTP. dZDP + ATP <=> dZTP + ADP (R12853, EC 2.7.4.6). Catalysed by nucleoside-diphosphate kinase: ndk.
* dGTP => Deoxyguanosine. dGTP + H2O <=> Deoxyguanosine + Triphosphate (R01856, EC 3.1.5.1). Catalysed by dGTPase: JX580_07920.
* GTP => Guanosine 3'-diphosphate 5'-triphosphate. ATP + GTP <=> AMP + Guanosine 3'-diphosphate 5'-triphosphate (R00429, EC 2.7.6.5). Catalysed by GTP pyrophosphokinase: JX580_05600; GTP diphosphokinase / guanosine-3',5'-bis(diphosphate) 3'-diphosphatase: JX580_00220.
* Guanosine 3'-diphosphate 5'-triphosphate <=> Guanosine 3',5'-bis(diphosphate). Guanosine 3'-diphosphate 5'-triphosphate + H2O <=> Guanosine 3',5'-bis(diphosphate) + Orthophosphate (R03409, EC 3.6.1.11, 3.6.1.40). Catalysed by exopolyphosphatase / guanosine-5'-triphosphate,3'-diphosphate pyrophosphatase: ppx (JX580_09635).
* Guanosine 3',5'-bis(diphosphate) <=> GDP. Guanosine 3',5'-bis(diphosphate) + H2O <=> GDP + Diphosphate (R00336, EC 3.1.7.2). Catalysed by GTP diphosphokinase / guanosine-3',5'-bis(diphosphate) 3'-diphosphatase: JX580_00220.
* GTP => 3',5'-Cyclic GMP. GTP <=> 3',5'-Cyclic GMP + Diphosphate (R00434, EC 4.6.1.1). Catalysed by adenylate cyclase: JX580_01895.
* IDP <=> ITP. ATP + IDP <=> ADP + ITP (R00722, EC 2.7.4.6). Catalysed by nucleoside-diphosphate kinase: ndk.
* ITP => IMP. ITP + H2O <=> IMP + Diphosphate (R00720, EC 3.6.1.66). Catalysed by XTP/dITP diphosphohydrolase: rdgB.
* ADP-ribose => D-Ribose 5-phosphate. ADP-ribose + H2O <=> AMP + D-Ribose 5-phosphate (R01054, EC 3.6.1.13, 3.6.1.-). Catalysed by ADP-ribose diphosphatase: JX580_05890; ADP compounds hydrolase: nudE (JX580_07350).
* alpha-D-Ribose 1-phosphate <=> D-Ribose 5-phosphate (R01057, EC 5.4.2.2). Catalysed by phosphoglucomutase: JX580_10635; phosphomannomutase / phosphoglucomutase: JX580_09935.
* XTP => Xanthosine 5'-phosphate. XTP + H2O <=> Xanthosine 5'-phosphate + Diphosphate (R02720, EC 3.6.1.66). Catalysed by XTP/dITP diphosphohydrolase: rdgB.
* dIDP <=> dITP. ATP + dIDP <=> ADP + dITP (R03530, EC 2.7.4.6). Catalysed by nucleoside-diphosphate kinase: ndk.
* dITP => 2'-Deoxyinosine 5'-phosphate. dITP + H2O <=> 2'-Deoxyinosine 5'-phosphate + Diphosphate (R03531, EC 3.6.1.66). Catalysed by XTP/dITP diphosphohydrolase: rdgB.
* 3'-AMP => Adenosine. 3'-AMP + H2O <=> Adenosine + Orthophosphate (R01562, EC 3.1.3.6). Catalysed by 5'/3'-nucleotidase: surE.
* Guanosine 3'-phosphate => Guanosine. Guanosine 3'-phosphate + H2O <=> Guanosine + Orthophosphate (R02148, EC 3.1.3.6). Catalysed by 5'/3'-nucleotidase: surE.
* Sulfate => Adenylyl sulfate. ATP + Sulfate <=> Diphosphate + Adenylyl sulfate (R00529, EC 2.7.7.4). Catalysed by sulfate adenylyltransferase subunit 1: cysN (JX580_05215); sulfate adenylyltransferase subunit 2: cysD (JX580_05210).
* Adenylyl sulfate => 3'-Phosphoadenylyl sulfate. ATP + Adenylyl sulfate <=> ADP + 3'-Phosphoadenylyl sulfate (R00509, EC 2.7.1.25). Catalysed by adenylylsulfate kinase: cysC (JX580_05225).

This pathway is Purine metabolism - Thiomicrospira microaerophila.
KEGG pathway tmh00230
Class: Metabolism > Nucleotide metabolism

Modules complete in this genome:
* De novo purine biosynthesis, PRPP + glutamine => IMP (M00048)
* Adenine ribonucleotide biosynthesis, IMP => ADP,ATP (M00049)
* Guanine ribonucleotide biosynthesis, IMP => GDP,GTP (M00050)
* Deoxyribonucleotide biosynthesis, ADP/GDP/CDP/UDP => dATP/dGTP/dCTP/dUTP (M00053)
* PRPP biosynthesis, ribose-5P => PRPP (M00005)
